A KEGG organism pathway
Organism: Brevundimonas pondensis (Prokaryotes > Bacteria > Alphaproteobacteria > Brevundimonas)
Projected from a reference pathway through KEGG orthologs, so not all of it need apply to this organism.

Genes
* IFE19_11855: D-alanine--D-alanine ligase [K01921; EC 6.3.2.4]
* alr (IFE19_06785): alanine racemase [K01775; EC 5.1.1.1]
* murF (IFE19_11955): UDP-N-acetylmuramoyl-tripeptide--D-alanyl-D-alanine ligase [K01929; EC 6.3.2.10]
* IFE19_11950: phospho-N-acetylmuramoyl-pentapeptide-transferase [K01000; EC 2.7.8.13]
* murG (IFE19_11935): undecaprenyldiphospho-muramoylpentapeptide beta-N-acetylglucosaminyltransferase [K02563; EC 2.4.1.227]
* IFE19_08185: D-alanyl-D-alanine carboxypeptidase family protein [K07260; EC 3.4.17.14]

Name of this pathway: Vancomycin resistance - Brevundimonas pondensis
KEGG pathway bpon01502
Class: Human Diseases > Drug resistance: antimicrobial
